# Riboflavin metabolism - Microbulbifer spongiae
KEGG pathway mspn00740
Organism: Microbulbifer spongiae (Prokaryotes > Bacteria > other Gammaproteobacteria > Microbulbifer)
Derived from the reference map by orthology, which does not show that the pathway is active here.
Only part of this genome's gene assignments is listed here.
Class: Metabolism > Metabolism of cofactors and vitamins

## Reactions
- GTP => 2,5-Diamino-6-(5-phospho-D-ribosylamino)pyrimidin-4(3H)-one. GTP + 4 H2O <=> Formate + 2,5-Diamino-6-(5-phospho-D-ribosylamino)pyrimidin-4(3H)-one + 2 Orthophosphate (R00425, EC 3.5.4.25). Catalysed by GTP cyclohydrolase II: ribA (M8T91_02880); 3,4-dihydroxy 2-butanone 4-phosphate synthase / GTP cyclohydrolase II: ribBA (M8T91_02850).
- 2,5-Diamino-6-(5-phospho-D-ribosylamino)pyrimidin-4(3H)-one => 5-Amino-6-(5'-phosphoribosylamino)uracil. 2,5-Diamino-6-(5-phospho-D-ribosylamino)pyrimidin-4(3H)-one + H2O <=> 5-Amino-6-(5'-phosphoribosylamino)uracil + Ammonia (R03459, EC 3.5.4.26). Catalysed by diaminohydroxyphosphoribosylaminopyrimidine deaminase / 5-amino-6-(5-phosphoribosylamino)uracil reductase: ribD (M8T91_02840).
- 5-Amino-6-(5'-phosphoribosylamino)uracil => 5-Amino-6-(5'-phospho-D-ribitylamino)uracil. 5-Amino-6-(5'-phospho-D-ribitylamino)uracil + NADP+ <=> 5-Amino-6-(5'-phosphoribosylamino)uracil + NADPH + H+ (R03458, EC 1.1.1.193). Catalysed by diaminohydroxyphosphoribosylaminopyrimidine deaminase / 5-amino-6-(5-phosphoribosylamino)uracil reductase: ribD.
- D-Ribulose 5-phosphate => L-3,4-Dihydroxybutan-2-one 4-phosphate. D-Ribulose 5-phosphate <=> L-3,4-Dihydroxybutan-2-one 4-phosphate + Formate (R07281, EC 4.1.99.12). Catalysed by 3,4-dihydroxy 2-butanone 4-phosphate synthase / GTP cyclohydrolase II: ribBA.
- 5-Amino-6-(1-D-ribitylamino)uracil + L-3,4-Dihydroxybutan-2-one 4-phosphate => 6,7-Dimethyl-8-(D-ribityl)lumazine. 5-Amino-6-(1-D-ribitylamino)uracil + L-3,4-Dihydroxybutan-2-one 4-phosphate <=> 6,7-Dimethyl-8-(D-ribityl)lumazine + 2 H2O + Orthophosphate (R04457, EC 2.5.1.78). Catalysed by 6,7-dimethyl-8-ribityllumazine synthase: ribE (M8T91_02855).
- FMN => Reduced FMN. Reduced FMN + NAD+ <=> FMN + NADH + H+ (R05705, EC 1.5.1.36). Catalysed by 4-hydroxyphenylacetate 3-hydroxylase, reductase component: M8T91_12380.
- Riboflavin => Reduced riboflavin. Reduced riboflavin + NAD+ <=> Riboflavin + NADH + H+ (R09750, EC 1.5.1.36). Catalysed by 4-hydroxyphenylacetate 3-hydroxylase, reductase component: M8T91_12380.
- FAD => FADH2. FADH2 + NAD+ <=> FAD + NADH + H+ (R09748, EC 1.5.1.36). Catalysed by 4-hydroxyphenylacetate 3-hydroxylase, reductase component: M8T91_12380.
